Photosynthesis > photophosphorylation > photosystem II > assembly and maintenance > RBD1 protein
Ostreococcus lucimarinus, MapMan bin assignment (Mercator4 X4, Ensembl Plants 39)

Identifier: 1.1.1.3.16
Parent bin: Photosynthesis > photophosphorylation > photosystem II > assembly and maintenance

Genes assigned to this bin (1):
- OSTLU_9570 (hypothetical protein)
